CDP-diacylglycerol biosynthesis in Microbacterium ginsengiterrae

Class: Phospholipid metabolism. Proteins placed by automatic annotation (unreviewed entries).

Sub-pathway: CDP-diacylglycerol from sn-glycerol 3-phosphate
Step 3 of 3: phosphatidate cytidylyltransferase (EC 2.7.7.41). Genes: HD600_002807 (A0A7W9FCL7)
  a 1,2-diacyl-sn-glycero-3-phosphate + CTP + H(+) = a CDP-1,2-diacyl-sn-glycerol + diphosphate [RHEA:16229]
